Fatty acid biosynthesis in Roseomonas mucosa

Class: Lipid metabolism. Proteins placed by automatic annotation (unreviewed entries).

Member: enoyl-[acyl-carrier-protein] reductase (NADH) (EC 1.3.1.9). Genes: APZ41_012625 (A0A1S8D3K5), APZ41_014690 (A0A1S8D4B7)
  a 2,3-saturated acyl-[ACP] + NAD(+) = a (2E)-enoyl-[ACP] + NADH + H(+) [RHEA:10240]
Member: beta-ketoacyl-[acyl-carrier-protein] synthase III (EC 2.3.1.180). Genes: fabH (APZ41_004655, A0A1S8D7M8)
  malonyl-[ACP] + acetyl-CoA + H(+) = 3-oxobutanoyl-[ACP] + CO2 + CoA [RHEA:12080]
Member: 3-oxoacyl-[acyl-carrier-protein] reductase (EC 1.1.1.100). Genes: APZ41_002490 (A0A1S8DBF7)
  a (3R)-hydroxyacyl-[ACP] + NADP(+) = a 3-oxoacyl-[ACP] + NADPH + H(+) [RHEA:17397]
Member: beta-ketoacyl-[acyl-carrier-protein] synthase I (EC 2.3.1.41); beta-ketoacyl-[acyl-carrier-protein] synthase II (EC 2.3.1.179). Genes: APZ41_002500 (A0A1S8DB69)
  a fatty acyl-[ACP] + malonyl-[ACP] + H(+) = a 3-oxoacyl-[ACP] + holo-[ACP] + CO2 [RHEA:22836]
  (9Z)-hexadecenoyl-[ACP] + malonyl-[ACP] + H(+) = 3-oxo-(11Z)-octadecenoyl-[ACP] + holo-[ACP] + CO2 [RHEA:55040]
Other members. Genes: APZ41_002345 (A0A1S8D907), acpP (APZ41_002495, A0A1S8DAA0)
